Homologous recombination - Paenibacillus lycopersici
KEGG pathway plyc03440
Organism: Paenibacillus lycopersici (Prokaryotes > Bacteria > Bacilli > Paenibacillus)
Genes are placed on KEGG's reference pathway by orthology. The organism may not use every step.
Class: Genetic Information Processing > Replication and repair

Homologous recombination (HR) is essential for the accurate repair of DNA double-strand breaks (DSBs), potentially lethal lesions. HR takes place in the late S-G2 phase of the cell cycle and involves the generation of a single-stranded region of DNA, followed by strand invasion, formation of a Holliday junction, DNA synthesis using the intact strand as a template, branch migration and resolution. It is investigated that RecA/Rad51 family proteins play a central role. The breast cancer susceptibility protein Brca2 and the RecQ helicase BLM (Bloom syndrome mutated) are tumor suppressors that maintain genome integrity, at least in part, through HR.

## Genes
recJ (GXP70_19995): single-stranded-DNA-specific exonuclease RecJ [K07462; EC 3.1.-.-]
ssb (GXP70_00690): single-stranded DNA-binding protein [K03111]
recF (GXP70_00800): DNA replication/repair protein RecF [K03629]
recO (GXP70_10355): DNA repair protein RecO [K03584]
recR (GXP70_02060): recombination protein RecR [K06187]
recA (GXP70_12955): recombinase RecA [K03553]
polA (GXP70_21445): DNA polymerase I [K02335; EC 2.7.7.7]
ruvA (GXP70_20075): Holliday junction branch migration protein RuvA [K03550]
ruvB (GXP70_20070): Holliday junction branch migration DNA helicase RuvB [K03551; EC 5.6.2.4]
ruvC (GXP70_20080): crossover junction endodeoxyribonuclease RuvC [K01159; EC 3.1.21.10]
recG (GXP70_18750): ATP-dependent DNA helicase RecG [K03655; EC 5.6.2.4]
GXP70_09320: DNA polymerase III subunit alpha [K02337; EC 2.7.7.7]
GXP70_12780: PolC-type DNA polymerase III [K03763; EC 2.7.7.7]
dnaN (GXP70_00790): DNA polymerase III subunit beta [K02338; EC 2.7.7.7]
dnaN (GXP70_29180): DNA polymerase III subunit beta [K02338; EC 2.7.7.7]
dnaX (GXP70_02050): DNA polymerase III subunit gamma/tau [K02343; EC 2.7.7.7]
holA (GXP70_10105): DNA polymerase III subunit delta [K02340; EC 2.7.7.7]
holB (GXP70_00885): DNA polymerase III subunit delta' [K02341; EC 2.7.7.7]
GXP70_06255: 3'-5' exonuclease [K02342; EC 2.7.7.7]
GXP70_12320: 3'-5' exonuclease [K02342; EC 2.7.7.7]
GXP70_19840: 3'-5' exonuclease [K02342; EC 2.7.7.7]
priA (GXP70_18825): primosomal protein N' [K04066; EC 5.6.2.4]
